L-threonine biosynthesis in Frankia torreyi

Class: Amino-acid biosynthesis. Proteins placed by automatic annotation (unreviewed entries).

Sub-pathway: L-threonine from L-aspartate
Step 1 of 5: aspartate kinase (EC 2.7.2.4). Genes: FF36_05803 (A0A0D8B6J5)
  L-aspartate + ATP = 4-phospho-L-aspartate + ADP [RHEA:23776]
Step 2 of 5: aspartate-semialdehyde dehydrogenase (EC 1.2.1.11). Genes: asd (FF36_05802, A0A0D8B949)
  L-aspartate 4-semialdehyde + phosphate + NADP(+) = 4-phospho-L-aspartate + NADPH + H(+) [RHEA:24284]
Step 3 of 5: homoserine dehydrogenase (EC 1.1.1.3). Genes: FF36_02753 (A0A0D8BFC1)
  L-homoserine + NAD(+) = L-aspartate 4-semialdehyde + NADH + H(+) [RHEA:15757]
  L-homoserine + NADP(+) = L-aspartate 4-semialdehyde + NADPH + H(+) [RHEA:15761]
Step 4 of 5: homoserine kinase (EC 2.7.1.39). Genes: thrB (FF36_02755, A0A0D8BFZ4)
  L-homoserine + ATP = O-phospho-L-homoserine + ADP + H(+) [RHEA:13985]
Step 5 of 5: threonine synthase (EC 4.2.3.1). Genes: FF36_02754 (A0A0D8BG77)
  O-phospho-L-homoserine + H2O = L-threonine + phosphate [RHEA:10840]
